RNA biosynthesis > RNA polymerase II-dependent transcription > RNA polymerase-II assembly and nuclear import > assembly factor (RPAP3)
Acer truncatum, MapMan bin assignment (PLAZA 5.0)

Identifier: 15.3.1.1
Parent bin: RNA biosynthesis > RNA polymerase II-dependent transcription > RNA polymerase-II assembly and nuclear import

Genes assigned to this bin (1):
- Atru.chr2.201
